NAD Metabolism in Parapedobacter composti DSM 22900
Subsystem of EMBL GEMs Parapedobacter composti DSM 22900, a genome-scale metabolic model of Parapedobacter composti DSM 22900. It holds 6 reactions and 5 genes.
The model file names no subsystems; reactions are grouped by the subsystem or pathway that their identifiers have in BiGG, VMH, KEGG or MetaCyc, so a group may be only a fragment of its pathway.

reaction | equation | compartment | EC | gene rule | PMID
Nicotinate-mononucleotide adenylyltransferase | ATP + Deamino-NAD+ + L-Glutamine + H2O -> AMP + L-Glutamate + H+ + Nicotinamide adenine dinucleotide + Diphosphate | cytosol | 6.3.5.1 | WP_090970268.1 | -
Nicotinamide ribonucleotide phosphohydrolase | H2O + NMN -> Phosphate + N Ribosylnicotinamide C11H15N2O5 | cytosol | 3.1.3.5 | WP_090973237.1 or WP_090973266.1 or WP_090973672.1 | -
Purine nucleoside phosphorylase | Phosphate + N Ribosylnicotinamide C11H15N2O5 <-> H+ + Nicotinamide + Alpha-D-Ribose 1-phosphate | cytosol | 2.4.2.1 | WP_090973681.1 | -
Nucleotide phosphatase | H+ + Nicotinate + Alpha-D-Ribose 1-phosphate -> Phosphate + Nicotinate D-ribonucleoside | cytosol | 2.4.2.1 | WP_090973681.1 | -
Nicotinate D-ribonucleotide synthase (ATP) | ATP + Nicotinate D-ribonucleoside -> ADP + H+ + Nicotinate D-ribonucleotide | cytosol | 2.7.1.173 | WP_090973237.1 or WP_090973266.1 | -
5'-nucleotidase | H2O + Nicotinate D-ribonucleotide -> Phosphate + Nicotinate D-ribonucleoside | cytosol | 3.1.3.5 | WP_090973266.1 or WP_090973672.1 | -

Genes: WP_090970268.1, WP_090973237.1, WP_090973266.1, WP_090973672.1, WP_090973681.1